Organism: Aestuariispira ectoiniformans SWCN16, genome GCF_025136295.1 (Alphaproteobacteria); 15 of 15 orthologous groups of one pathway present.

- AccA, Acetyl-CoA carboxylase alpha subunit (COG0825; EC 6.4.1.2): IF205_RS03760 (WP_259781959.1, 316 aa)
  hydrogencarbonate + acetyl-CoA + ATP = malonyl-CoA + ADP + phosphate + H(+)
- AccB, Biotin carboxyl carrier protein (COG0511): IF205_RS08685 (WP_259782897.1, 156 aa)
- AccC, Biotin carboxylase (COG0439; EC 6.3.4.14): IF205_RS07105 (WP_259782594.1, 430 aa), IF205_RS08680 (WP_259782896.1, 447 aa)
  N(6)-biotinyl-L-lysyl-[protein] + hydrogencarbonate + ATP = N(6)-carboxybiotinyl-L-lysyl-[protein] + ADP + phosphate + H(+)
- AccD, Acetyl-CoA carboxylase beta subunit (COG0777; EC 6.4.1.2): IF205_RS02750 (WP_259781762.1, 332 aa)
  hydrogencarbonate + acetyl-CoA + ATP = malonyl-CoA + ADP + phosphate + H(+)
- FabD, Malonyl CoA-acyl carrier protein transacylase (COG0331; EC 2.3.1.39): IF205_RS14995 (WP_259780162.1, 313 aa)
  holo-[ACP] + malonyl-CoA = malonyl-[ACP] + CoA
- FabH, 3-oxoacyl-[acyl-carrier-protein] synthase III (COG0332; EC 2.3.1.41;EC 2.3.1.180): IF205_RS12450 (WP_259783281.1, 324 aa)
  a fatty acyl-[ACP] + malonyl-[ACP] + H(+) = a 3-oxoacyl-[ACP] + holo-[ACP] + CO2; malonyl-[ACP] + acetyl-CoA + H(+) = 3-oxobutanoyl-[ACP] + CO2 + CoA
- FabG, 3-oxoacyl-[acyl-carrier-protein] reductase (COG1028; EC 1.1.1.100): IF205_RS04065 (WP_259782016.1, 251 aa), IF205_RS05815 (WP_259782350.1, 219 aa), IF205_RS05950 (WP_259782376.1, 255 aa), IF205_RS05955 (WP_259782377.1, 263 aa), IF205_RS06075 (WP_259782398.1, 254 aa), IF205_RS07895 (WP_259782745.1, 260 aa), IF205_RS09830 (WP_259783112.1, 251 aa), IF205_RS10485 (WP_259779323.1, 225 aa), IF205_RS10570 (WP_259779333.1, 260 aa), IF205_RS11195 (WP_259779453.1, 247 aa), IF205_RS11380 (WP_311195690.1, 262 aa), IF205_RS11615 (WP_259779533.1, 248 aa), IF205_RS12095 (WP_259779623.1, 199 aa), IF205_RS14455 (WP_259780061.1, 259 aa), IF205_RS14740 (WP_259780114.1, 260 aa), IF205_RS14990 (WP_259780161.1, 245 aa), IF205_RS15190 (WP_259780200.1, 236 aa), IF205_RS16540 (WP_259780459.1, 250 aa), IF205_RS16630 (WP_259780477.1, 302 aa), IF205_RS17455 (WP_259780629.1, 248 aa), IF205_RS18745 (WP_259780880.1, 254 aa), IF205_RS19015 (WP_259780932.1, 237 aa), IF205_RS19340 (WP_259780994.1, 249 aa), IF205_RS19780 (WP_259781079.1, 264 aa), IF205_RS19785 (WP_259781080.1, 258 aa), IF205_RS19985 (WP_259781119.1, 240 aa), IF205_RS20460 (WP_259781209.1, 253 aa)
  a (3R)-hydroxyacyl-[ACP] + NADP(+) = a 3-oxoacyl-[ACP] + NADPH + H(+)
- FabA, 3-hydroxymyristoyl/3-hydroxydecanoyl-[acyl carrier protein] dehydratase (COG0764; EC 4.2.1.59): IF205_RS01775 (WP_311195747.1, 171 aa), IF205_RS07090 (WP_259782591.1, 125 aa), IF205_RS12835 (WP_259779758.1, 154 aa)
  a (3R)-hydroxyacyl-[ACP] = a (2E)-enoyl-[ACP] + H2O
- FabI, Enoyl-[acyl-carrier-protein] reductase (COG0623; EC 1.3.1.9): IF205_RS01785 (WP_259781574.1, 268 aa), IF205_RS09850 (WP_259783116.1, 279 aa)
  a 2,3-saturated acyl-[ACP] + NAD(+) = a (2E)-enoyl-[ACP] + NADH + H(+)
- FabB, 3-oxoacyl-[acyl-carrier-protein] synthase (COG0304; EC 2.3.1.41): IF205_RS01780 (WP_259781573.1, 407 aa), IF205_RS05390 (WP_259782266.1, 416 aa), IF205_RS07060 (WP_259782585.1, 422 aa), IF205_RS14980 (WP_259780159.1, 420 aa)
  a fatty acyl-[ACP] + malonyl-[ACP] + H(+) = a 3-oxoacyl-[ACP] + holo-[ACP] + CO2
- PaaJ, Acetyl-CoA acetyltransferase (COG0183; EC 2.3.1.9): IF205_RS09075 (WP_259782973.1, 388 aa), IF205_RS11360 (WP_259779484.1, 374 aa), IF205_RS12475 (WP_259779691.1, 401 aa), IF205_RS17240 (WP_259780588.1, 390 aa)
  2 acetyl-CoA = acetoacetyl-CoA + CoA
- FadB, 3-hydroxyacyl-CoA dehydrogenase (COG1250; EC 1.1.1.35): IF205_RS01195 (WP_259781461.1, 292 aa), IF205_RS01310 (WP_259781484.1, 365 aa), IF205_RS11365 (WP_259779485.1, 774 aa), IF205_RS11685 (WP_259779547.1, 495 aa), IF205_RS12480 (WP_259779692.1, 508 aa), IF205_RS12525 (WP_259779701.1, 437 aa)
  a (3S)-3-hydroxyacyl-CoA + NAD(+) = a 3-oxoacyl-CoA + NADH + H(+)
- CaiD, Enoyl-CoA hydratase/carnithine racemase (COG1024; EC 4.2.1.17;EC 4.2.1.149): IF205_RS01580 (WP_259781534.1, 258 aa), IF205_RS04290 (WP_259782059.1, 268 aa), IF205_RS06085 (WP_259782400.1, 270 aa), IF205_RS10510 (WP_259783264.1, 261 aa), IF205_RS10905 (WP_259779396.1, 269 aa), IF205_RS11365 (WP_259779485.1, 774 aa), IF205_RS12320 (WP_259779666.1, 352 aa), IF205_RS12485 (WP_259779693.1, 263 aa), IF205_RS12490 (WP_259779694.1, 264 aa), IF205_RS12540 (WP_259779704.1, 260 aa), IF205_RS15485 (WP_259780258.1, 266 aa)
  (1) a 4-saturated-(3S)-3-hydroxyacyl-CoA = a (3E)-enoyl-CoA + H2O. (2) a (3S)-3-hydroxyacyl-CoA = a (2E)-enoyl-CoA + H2O; (R)-carnitinyl-CoA = crotonobetainyl-CoA + H2O
- CaiA, Acyl-CoA dehydrogenase (COG1960; EC 1.3.99.-): IF205_RS00900 (WP_259781404.1, 394 aa), IF205_RS06090 (WP_259782401.1, 394 aa), IF205_RS08955 (WP_259782949.1, 596 aa), IF205_RS10475 (WP_259779321.1, 390 aa), IF205_RS10490 (WP_259779324.1, 377 aa), IF205_RS11370 (WP_259779486.1, 594 aa), IF205_RS12315 (WP_259779665.1, 379 aa), IF205_RS12340 (WP_259779669.1, 396 aa), IF205_RS12530 (WP_259779702.1, 386 aa), IF205_RS18810 (WP_259780892.1, 556 aa)
- AcpP, Acyl carrier protein (COG0236): IF205_RS11060 (WP_259779426.1, 662 aa), IF205_RS11065 (WP_259779427.1, 5592 aa), IF205_RS11085 (WP_259779431.1, 3360 aa), IF205_RS14985 (WP_259780160.1, 78 aa)

Pathway or system: Fatty acids biosynthesis.
